Redox Metabolism in Williamsia muralis NBRC 105860
Subsystem of EMBL GEMs Williamsia muralis NBRC 105860, a genome-scale metabolic model of Williamsia muralis NBRC 105860. It holds 8 reactions and 11 genes.
The model file names no subsystems; reactions are grouped by the subsystem or pathway that their identifiers have in BiGG, VMH, KEGG or MetaCyc, so a group may be only a fragment of its pathway.

reaction | equation | compartment | EC | gene rule | PMID
BMNMSHS | Mycothiol (reduced) + Bimane => 2 H+ + Bimane conjugated mycothiol (mtb) | cytosol | - | - | -
CIGAMS: Cys-1D-myo-inositol 2-deoxy-D-glucopyranoside synthase | ATP + L-Cysteine + 1D-myo-inositol 2-deoxy-D-glucopyranoside => AMP + 2 H+ + Diphosphate + Cys-1D-myo-inositol 2-deoxy-D-glucopyranoside | cytosol | - | WP_062798121.1 | -
CYTBD2 | 2 H+ [cytosol] + Menaquinol 8 [cytosol] + 0.5 O2 [cytosol] => H2O [cytosol] + Menaquinone 8 [cytosol] + 2 H+ [extracellular space] | several | - | WP_062795343.1 and WP_062795344.1 and WP_062795345.1 and WP_084247994.1 | -
FCOAH2: Formyl coa hydrolase | Formyl-CoA + H2O => CoA + Formate + H+ | cytosol | 3.1.2.10 | WP_062797961.1 | -
MYCTR | NADP+ + 2 Mycothiol (reduced) <=> H+ + NADPH + Mycothiol (oxidized - dimer) | cytosol | - | WP_062797801.1 | -
MYCTR2 | Oxidized glutathione + 2 Mycothiol (reduced) <=> 2 Reduced glutathione + Mycothiol (oxidized - dimer) | cytosol | - | WP_062797801.1 | -
PRDX: Peroxidase (multiple substrates) | Hydrogen peroxide + Methanol => Formaldehyde + 2 H2O | cytosol | 1.11.1.7 | WP_062796273.1 | -
ALDD1: Aldehyde dehydrogenase  formaldehyde  NAD | Formaldehyde + H2O + NAD+ => Formate + 2 H+ + NADH | cytosol | 1.2.1.46 | WP_062798541.1 or WP_062798950.1 or WP_062799438.1 | -